Organism: Arachis duranensis

Inferred computationally, by protein orthology, from the curated rice pathway; names of forms and residue numbers follow that pathway's proteins.

Steps:

(1) syn-copalyl diphosphate->stemar-13-ene
Reaction: syn-copalyl diphosphate -> stemar-13-ene
Takes place in: plastid stroma
Catalyst: Aradu.8J9WZ
Where:
  syn-copalyl diphosphate = 5alpha,9beta,10alpha-labda-8(20),13-dien-15-yl diphosphate

Participating genes (1): Aradu.8J9WZ

These steps make up the pathway: Oryzalexin S biosynthesis
Plant Reactome R-ADU-1119521; GO: diterpene phytoalexin biosynthetic process (GO:0051502)

Part of: Secondary metabolism